# Peroxisome - Butyricimonas faecalis
KEGG pathway buy04146
Organism: Butyricimonas faecalis (Prokaryotes > Bacteria > Bacteroidota > Butyricimonas)
Projected from a reference pathway through KEGG orthologs, so not all of it need apply to this organism.
Class: Cellular Processes > Transport and catabolism

[Genes]
* D8S85_00060: long-chain fatty acid--CoA ligase [K01897; EC 6.2.1.3]
* D8S85_00070: long-chain fatty acid--CoA ligase [K01897; EC 6.2.1.3]
* D8S85_07815: long-chain fatty acid--CoA ligase [K01897; EC 6.2.1.3]
* D8S85_17210: long-chain fatty acid--CoA ligase [K01897; EC 6.2.1.3]
* D8S85_09525: catalase [K03781; EC 1.11.1.6]
* D8S85_02205: superoxide dismutase [K04564; EC 1.15.1.1]
